Organism: Crenothrix polyspora. Proteins placed by automatic annotation (unreviewed entries).

Sub-pathway: heme O from protoheme
Step 1 of 1: heme o synthase (EC 2.5.1.141). Genes: cyoE (CRENPOLYSF2_2300017, A0A1R4H5Z4), cyoE (CRENPOLYSF1_270015, A0A1R4H7L1)
  heme b + (2E,6E)-farnesyl diphosphate + H2O = Fe(II)-heme o + diphosphate [RHEA:28070]

Pathway: heme O biosynthesis (porphyrin-containing compound metabolism) in Crenothrix polyspora.
